Organism: Homo sapiens
Category: Metabolite Pathway / Metabolic

Reactions among these elements:
1. Malonyl-CoA => Acetyl-CoA + Carbon dioxide; catalyst: Malonyl-CoA decarboxylase, mitochondrial (MLYCD)
2. Acetyl-CoA + L-Carnitine <=> L-Acetylcarnitine + Coenzyme A; catalyst: Carnitine O-acetyltransferase (CRAT)
3. L-Acetylcarnitine + L-Carnitine => Acetyl-CoA + Coenzyme A; catalyst: Carnitine O-acetyltransferase (CRAT)
4. Acetyl-CoA => Malonyl-CoA; catalyst: Acetyl-CoA carboxylase 1 (ACACA)

Proteins:
Carnitine O-palmitoyltransferase 1, liver isoform (CPT1A, P50416); Long-chain fatty acid transport protein 1 (SLC27A1, Q6PCB7); Mitochondrial carnitine/acylcarnitine carrier protein (SLC25A20, O43772); Long-chain-fatty-acid--CoA ligase 1 (ACSL1, P33121); Acetyl-CoA carboxylase 1 (ACACA, Q13085); Malonyl-CoA decarboxylase, mitochondrial (MLYCD, O95822); Carnitine O-palmitoyltransferase 2, mitochondrial (CPT2, P23786); Carnitine O-acetyltransferase (CRAT, P43155); Transporter

Genes in the diagram:
SLC22A5

Compounds and other labels in the diagram:
Acetyl-CoA; Adenosine monophosphate; Adenosine triphosphate; Biotin; Carbon dioxide; Coenzyme A; Fatty Acids; L-Acetylcarnitine; L-Carnitine; Magnesium; Malonyl-CoA; Manganese; Pyrophosphate

Summary:
4-Methylpentadecanoylcarnitine is an acylcarnitine. The general role of acylcarnitines is to transport acyl-groups, organic acids and fatty acids, from the cytoplasm into the mitochondria so that they can be broken down to produce energy. As part of this process, 4-methylpentadecanoic acid is first transported into the cell via the long-chain fatty acid transport protein 1 (FATP1). Once inside the cell it undergoes a reaction to form an acyl-CoA derivative called 4-methylpentadecanoyl-CoA. This reaction is facilitated by the long-chain fatty-acid CoA ligase 1 protein, which adds a CoA moiety to appropriate acyl groups. Many acyl-CoA groups will then further react with other zwitterionic compounds such as carnitine (to form acylcarnitines) and amino acids (to form acyl amides). The carnitine needed to form acylcarnitines inside the cell is transported into the cell by the organic cation/carnitine transporter 2. In forming an acylcarnitine derivative, 4-methylpentadecanoyl-CoA reacts with L-carnitine to form 4-methylpentadecanoylcarnitine. This reaction is catalyzed by carnitine O-palmitoyltransferase. This enzyme resides in the mitochondrial outer membrane. While this reaction takes place, the 4-methylpentadecanoylcarnitine is moved into the mitochondrial intermembrane space. Following the reaction, the newly synthesized acylcarnitine is transported into the mitochondrial matrix by a mitochondrial carnitine/acylcarnitine carrier protein found in the mitochondrial inner membrane. Once in the matrix, 4-methylpentadecanoylcarnitine can react with the carnitine O-palmitoyltransferase 2 enzyme found in the mitochondrial inner membrane to once again form 4-methylpentadecanoyl-CoA and L-carnitine. 4-Methylpentadecanoyl-CoA then enters into the mitochondrial beta-oxidation pathway to form aceytl-CoA. Acetyl-CoA can go on to enter the TCA cycle, or it can react with L-carnitine to form L-acetylcarnitine in a reaction catalyzed by Carnitine O-acetyltransferase. This reaction can occur in both directions, and L-acetylcarnitine and CoA can react to form acetyl-CoA and L-carnitine in certain circumstances. Finally, acetyl-CoA in the cytosol can be catalyzed by acetyl-CoA carboxylase 1 to form malonyl-CoA, which inhibits the action of carnitine O-palmitoyltransferase 1, thereby preventing 4-methylpentadecanoylcarnitine from forming and thereby preventing it from being transported into the mitochondria.

References:
PMID 1607358, PMID 8584017, PMID 14702039, PMID 12189492, PMID 7892212

Pathway: Acylcarnitine 4-Methylpentadecanoylcarnitine (SMP0123646, PW125102)